LPS lipid A biosynthesis in Pseudomonas vancouverensis

Class: Bacterial outer membrane biogenesis. Proteins placed by automatic annotation (unreviewed entries).

Member: glucosamine-1-phosphate N-acetyltransferase (EC 2.3.1.157); UDP-N-acetylglucosamine diphosphorylase (EC 2.7.7.23). Genes: glmU (EIY72_07000, A0A1H2PDR9)
  alpha-D-glucosamine 1-phosphate + acetyl-CoA = N-acetyl-alpha-D-glucosamine 1-phosphate + CoA + H(+) [RHEA:13725]
  N-acetyl-alpha-D-glucosamine 1-phosphate + UTP + H(+) = UDP-N-acetyl-alpha-D-glucosamine + diphosphate [RHEA:13509]
Member: UDP-3-O-(3-hydroxymyristoyl)glucosamine N-acyltransferase (EC 2.3.1.191). Genes: lpxD (EIY72_25340, A0A1H2M8D6)
  a UDP-3-O-[(3R)-3-hydroxyacyl]-alpha-D-glucosamine + a (3R)-hydroxyacyl-[ACP] = a UDP-2-N,3-O-bis[(3R)-3-hydroxyacyl]-alpha-D-glucosamine + holo-[ACP] + H(+) [RHEA:53836]
Member: lipid-A-disaccharide synthase (EC 2.4.1.182). Genes: lpxB (EIY72_25355, A0A1H2M7R5)
  a lipid X + a UDP-2-N,3-O-bis[(3R)-3-hydroxyacyl]-alpha-D-glucosamine = a lipid A disaccharide + UDP + H(+) [RHEA:67828]
